Organism: Methanofollis liminatans DSM 4140. Proteins placed by automatic annotation (unreviewed entries).

Member. Genes: Metli_2207 (J1ASV1)
  C-terminal L-cysteinyl-[HypE protein] + carbamoyl phosphate + ATP + H2O = C-terminal S-carboxamide-L-cysteinyl-[HypE protein] + AMP + phosphate + diphosphate + H(+) [RHEA:55636]

Pathway: [NiFe] hydrogenase maturation (protein modification) in Methanofollis liminatans DSM 4140.
